Organism: Danio rerio

Inferred computationally, by protein orthology, from the curated human pathway; names of forms and residue numbers follow that pathway's proteins.

Steps in order:

(1) Activated FGFR2 binds FRS2
Equation: Activated FGFR2 + frs2b(1-508) => Activated FGFR2:FRS2
Compartment: plasma membrane
Where:
  Activated FGFR2 = any of Activated FGFR2b homodimer bound to FGF, Activated FGFR2c homodimer bound to FGF
  Activated FGFR2b homodimer bound to FGF = any of Activated FGFR2b long homodimer, Activated FGFR2b short homodimer bound to FGF
  Activated FGFR2b long homodimer = complex of HS, 2 p-8Y-FGFR2-3 (fgfr2), 2 FGFR2b-binding FGFs
  HS = heparan sulfate
  p-8Y-FGFR2-3 (fgfr2): with O4'-phospho-L-tyrosine at 467, O4'-phospho-L-tyrosine at 587, O4'-phospho-L-tyrosine at 589, O4'-phospho-L-tyrosine at 657, O4'-phospho-L-tyrosine at 658, O4'-phospho-L-tyrosine at 734, O4'-phospho-L-tyrosine at 770, O4'-phospho-L-tyrosine at 780
  FGFR2b-binding FGFs = any of FGF1 (fgf1a), FGF3, FGF7, fgf10a, FGF22
  Activated FGFR2b short homodimer bound to FGF = complex of 2 phospho-Phosphorylated Fibroblast growth factor receptor 2b short (fgfr2), HS, 2 FGFR2b-binding FGFs
  phospho-Phosphorylated Fibroblast growth factor receptor 2b short (fgfr2): with O4'-phospho-L-tyrosine at 465, O4'-phospho-L-tyrosine at 585, O4'-phospho-L-tyrosine at 587, O4'-phospho-L-tyrosine at 655, O4'-phospho-L-tyrosine at 656, O4'-phospho-L-tyrosine at 732, O4'-phospho-L-tyrosine at 768, O4'-phospho-L-tyrosine at 777
  Activated FGFR2c homodimer bound to FGF = any of Activated FGFR2c long homodimer, Activated FGFR2c short homodimer bound to FGF
  Activated FGFR2c long homodimer = complex of HS, 2 p-8Y-FGFR2c long (fgfr2), 2 FGFR2c-binding FGFs
  p-8Y-FGFR2c long (fgfr2): with O4'-phospho-L-tyrosine at 466, O4'-phospho-L-tyrosine at 586, O4'-phospho-L-tyrosine at 588, O4'-phospho-L-tyrosine at 656, O4'-phospho-L-tyrosine at 657, O4'-phospho-L-tyrosine at 733, O4'-phospho-L-tyrosine at 769, O4'-phospho-L-tyrosine at 779
  FGFR2c-binding FGFs = any of FGF1 (fgf1a), FGF2(143-288), FGF4, FGF5-1, fgf8a, FGF16, FGF17-1, fgf18a, Homologues of FGF20, GalNAc-T178-FGF23(25-251)
  Homologues of FGF20 = any of fgf20b, fgf20a
  GalNAc-T178-FGF23(25-251): with O-(N-acetylamino)galactosyl-L-threonine at 178
  Activated FGFR2c short homodimer bound to FGF = complex of HS, 2 p-8Y-FGFR2-5 (fgfr2), 2 FGFR2c-binding FGFs
  p-8Y-FGFR2-5 (fgfr2): with O4'-phospho-L-tyrosine at 464, O4'-phospho-L-tyrosine at 584, O4'-phospho-L-tyrosine at 586, O4'-phospho-L-tyrosine at 654, O4'-phospho-L-tyrosine at 655, O4'-phospho-L-tyrosine at 731, O4'-phospho-L-tyrosine at 767, O4'-phospho-L-tyrosine at 777
  Activated FGFR2:FRS2 = complex of Activated FGFR2, frs2b(1-508)
PMID: 18373495, 10629055, 9660748
Follows, from another pathway: Autocatalytic phosphorylation of FGFR2b; Autocatalytic phosphorylation of FGFR2c
Next: step 2

(2) Activated FGFR2 phosphorylates FRS2
Equation: Activated FGFR2:FRS2 [plasma membrane] + 6 ATP [cytosol] => Activated FGFR2:p-FRS2 [plasma membrane] + 6 ADP [cytosol]
Catalysed by: Activated FGFR2:FRS2 [plasma membrane], protein tyrosine kinase activity (EC 2.7.10.2)
Inhibitors (-): Activated FGFR2:p-8T-FRS2 [plasma membrane]
Where:
  Activated FGFR2:p-FRS2 = complex of Activated FGFR2, phospho-frs2b(1-508) {O4'-phospho-L-tyrosine at 436, O4'-phospho-L-tyrosine at 196, O4'-phospho-L-tyrosine at 306, O4'-phospho-L-tyrosine at 349, O4'-phospho-L-tyrosine at 392, O4'-phospho-L-tyrosine at 471}
  Activated FGFR2:p-8T-FRS2 = complex of Activated FGFR2, phospho-frs2b(2-508) {O-phospho-L-threonine at 132, O-phospho-L-threonine at 135, O-phospho-L-threonine at 138, O-phospho-L-threonine at 376, O-phospho-L-threonine at 452, O-phospho-L-threonine at 455, O-phospho-L-threonine at 458, O-phospho-L-threonine at 463}
PMID: 9632781, 8780727, 12026167, 9182757
Next: step 5

(3) Activated FGFR2 binds FRS3
Equation: Activated FGFR2 + FRS3 => Activated FGFR2:FRS3
Compartment: plasma membrane
Where:
  Activated FGFR2:FRS3 = complex of Activated FGFR2, FRS3
PMID: 10629055, 15094036, 19187780, 9660748
Follows, from another pathway: Autocatalytic phosphorylation of FGFR2b; Autocatalytic phosphorylation of FGFR2c
Next: step 4

(4) Activated FGFR2 phosphorylates FRS3
Equation: Activated FGFR2:FRS3 [plasma membrane] + 5 ATP [cytosol] => 5 ADP [cytosol] + Activated FGFR2:p-FRS3 [plasma membrane]
Catalysed by: Activated FGFR2:FRS3 [plasma membrane], protein tyrosine kinase activity (EC 2.7.10.2)
Where:
  Activated FGFR2:p-FRS3 = complex of Activated FGFR2, phospho-frs3
  phospho-frs3: with O4'-phospho-L-tyrosine at 192, O4'-phospho-L-tyrosine at 287, O4'-phospho-L-tyrosine at 322, O4'-phospho-L-tyrosine at 417, O4'-phospho-L-tyrosine at 455
PMID: 12419216, 9182757
Next: step 5

(5) Activated FGFR2:pFRS binds GRB2:SOS1
Equation: GRB2-1:SOS1 [cytosol] + Activated FGFR2:p-FRS [plasma membrane] => Activated FGFR2:p-FRS:GRB2:SOS1 [plasma membrane]
Where:
  GRB2-1:SOS1 = complex of Homologues of GRB2-1, SOS1
  Homologues of GRB2-1 = any of grb2a, grb2b
  Activated FGFR2:p-FRS = any of Activated FGFR2:p-FRS2, Activated FGFR2:p-FRS3
  Activated FGFR2:p-FRS:GRB2:SOS1 = complex of GRB2-1:SOS1, Activated FGFR2:p-FRS
PMID: 7559490, 8780727, 11447289, 9182757, 11353842
Next: step 6
Leads on, in another pathway, to: RAS GEFs promote RAS nucleotide exchange

(6) Activated FGFR2:p-FRS2:GRB2:SOS1 activates RAS nucleotide exchange
Equation: p21 RAS:GDP [plasma membrane] + GTP [cytosol] => GDP [cytosol] + p21 RAS:GTP [plasma membrane]
Catalysed by: Activated FGFR2:p-FRS:GRB2:SOS1 [plasma membrane], guanyl-nucleotide exchange factor activity
Where:
  p21 RAS:GDP = complex of mature p21 RAS, GDP
  mature p21 RAS = any of S-Farn-Me-PalmS KRAS4A, S-Farn-Me PalmS NRAS (nras), S-Farn-Me-2xPalmS HRAS (hrasb)
  S-Farn-Me-PalmS KRAS4A: with S-farnesyl-L-cysteine methyl ester at 186, S-palmitoyl-L-cysteine at 180
  S-Farn-Me PalmS NRAS (nras): with S-farnesyl-L-cysteine methyl ester at 186, S-palmitoyl-L-cysteine at 181
  S-Farn-Me-2xPalmS HRAS (hrasb): with S-farnesyl-L-cysteine methyl ester at 186, S-palmitoyl-L-cysteine at 181, S-palmitoyl-L-cysteine at 184
  p21 RAS:GTP = complex of mature p21 RAS, GTP
PMID: 8493579

(7) Activated FGFR2 phosphorylates PPTN11
Equation: Activated FGFR2:p-FRS:PTPN11 [plasma membrane] + 2 ATP [cytosol] => Activated FGFR2:p-FRS:p-PTPN11 [plasma membrane] + 2 ADP [cytosol]
Catalysed by: Activated FGFR2:p-FRS:PTPN11 [plasma membrane], protein tyrosine kinase activity (EC 2.7.10.2)
Where:
  Activated FGFR2:p-FRS:PTPN11 = complex of Ghost homologue of PTPN11, Activated FGFR2:p-FRS
  Activated FGFR2:p-FRS:p-PTPN11 = complex of Ghost homologue of p-Y542,Y580-PTPN11, Activated FGFR2:p-FRS
PMID: 18373495, 9299490, 14534538
Next: step 8
Leads on, in another pathway, to: p-CBL:GRB2 binds p-FRS2:activated FGFR2

(8) Activated FGFR2:p-FRS:p-PTPN11 activates RAS nucleotide exchange
Equation: p21 RAS:GDP [plasma membrane] + GTP [cytosol] => GDP [cytosol] + p21 RAS:GTP [plasma membrane]
Activated by: Activated FGFR2:p-FRS:p-PTPN11 [plasma membrane]
PMID: 9632781, 17227708, 18452557

Members (24): fgf10a, fgf16, fgf17, fgf18a, fgf1a, fgf2, fgf20a, fgf20b, fgf22, fgf23, fgf3, fgf4, fgf5, fgf7, fgf8a, fgfr2, frs2b, frs3, grb2a, grb2b, hrasb, kras, nras, sos1

These steps make up the pathway: FRS-mediated FGFR2 signaling
Reactome R-DRE-5654700

Parent pathway: Downstream signaling of activated FGFR2

PMID: 15863030, 10377388, 18452557, 11447289, 9182757, 16682955